Reactions with no subsystem in Erwinia mallotivora BT MARDI
Subsystem of EMBL GEMs Erwinia mallotivora BT MARDI, a genome-scale metabolic model of Erwinia mallotivora BT MARDI. It holds 16 reactions and 16 genes.

1. Oxygen Independent coproporphyrinogen-III oxidase
   2 S-Adenosyl-L-methionine + Coproporphyrinogen III + 2 NADPH + 2 Ferredoxin (oxidized form 4:2) → 2 CO2 + 2 5'-Deoxyadenosine + 2 H+ + 2 L-Methionine + 2 NADP+ + Protoporphyrinogen IX + 2 Ferredoxin (reduced form 4:2)  (cytosol)
   Genes: WP_034933500.1

2. Biomass reaction
   0.000215957 10-Formyltetrahydrofolate + 0.497466 L-Alanine + 0.000215957 S-Adenosyl-L-methionine + 0.286451 L-Arginine + 0.233442 L-Asparagine + 0.233442 L-Aspartate + 52.4155 ATP + 0.00504062 Calcium + 0.00504062 Chloride + 0.000557809 CoA + 9.68419e-05 Co2+ + 0.129292 CTP + 0.000686609 Cu2+ + 0.0886878 L-Cysteine + 0.0253397 DATP + 0.0261638 DCTP + 0.0261638 DGTP + 0.0253397 DTTP + 0.000215957 FAD + 0.00650293 Fe2+ + 0.00756142 Fe3+ + 0.254849 L-Glutamine + 0.254849 L-Glutamate + 0.59329 Glycine + 0.208303 GTP + 47.0666 H2O + 0.0917461 L-Histidine + 0.281354 L-Isoleucine + 0.189029 Potassium + 0.436303 L-Leucine + 0.332324 L-Lysine + 0.148832 L-Methionine + 0.00840103 Magnesium + 0.000215957 5,10-Methylenetetrahydrofolate + 0.000669178 Mn2+ + 9.68419e-05 Menaquinol 8 + 0.00177318 NAD+ + 0.000432883 NADP+ + 0.179414 L-Phenylalanine + 0.214074 L-Proline + 0.000215957 Pyridoxal 5'-phosphate + 0.000215957 Riboflavin + 0.208977 L-Serine + 0.004201 Sulfate + 0.000215957 5,6,7,8-Tetrahydrofolate + 0.000215957 Thiamine diphosphate + 0.245675 L-Threonine + 0.0550478 L-Tryptophan + 0.133541 L-Tyrosine + 0.0968419 Undecaprenyl-diphospho-N-acetylmuramoyl-(N-acetylglucosamine)-L-ala-D-glu-meso-2,6-diaminopimeloyl-D-ala-D-ala + 0.139553 UTP + 0.409798 L-Valine + 0.000330231 Zinc → 52.2462 ADP + 52.2462 H+ + 52.242 Phosphate + 0.749462 Diphosphate  (cytosol)

3. Flavodoxin reductase (NADPH), EC 1.19.1.1, 1.19.1.
   H+ + NADPH + Flavodoxin (oxidized) - obsolete → NADP+ + Flavodoxin (reduced) - obsolete  (cytosol)
   Genes: (WP_034934804.1 and WP_034938643.1) or (WP_034934804.1 and WP_034939867.1) or (WP_034935247.1 and fldB [WP_034938631_1]) or (WP_034935247.1 and fldA [WP_034941651_1])

4. Glutaredoxin reductase, EC 1.8.4.2
   Glutaredoxin (oxidized) + 2 Reduced glutathione → Glutaredoxin (reduced) + Oxidized glutathione  (cytosol)
   Genes: grxC [WP_034935189_1] or OCH36_RS04970 [WP_034936201_1] or OCH36_RS14875 [WP_034941273_1]

5. SCYSSL
   2 Reduced glutathione + S-Sulfo-L-cysteine ⇌ L-Cysteine + Oxidized glutathione + H+ + Sulfite  (cytosol)

6. Acetohydroxy acid isomeroreductase, EC 1.1.1.86
   (S)-2-Acetolactate + H+ + NADPH → (R)-2,3-Dihydroxy-3-methylbutanoate + NADP+  (cytosol)
   Genes: WP_034938968.1

7. 3-ketoacyl-CoA thiolase, EC 2.3.1.9
   3-Oxohexanoyl-CoA + CoA → Acetyl-CoA + Butanoyl-CoA  (cytosol)
   Genes: WP_034938670.1 or WP_034938796.1

8. 3-ketoacyl-CoA thiolase, EC 2.3.1.9
   3-Oxooctanoyl-CoA + CoA → Acetyl-CoA + Hexanoyl-CoA (n-C6:0CoA)  (cytosol)
   Genes: WP_034938670.1 or WP_034938796.1

9. 3-ketoacyl-CoA thiolase, EC 2.3.1.9
   3-Oxodecanoyl-CoA + CoA → Acetyl-CoA + Octanoyl-CoA (n-C8:0CoA)  (cytosol)
   Genes: WP_034938670.1 or WP_034938796.1

10. 3-ketoacyl-CoA thiolase, EC 2.3.1.9
   3-Oxododecanoyl-CoA + CoA → Acetyl-CoA + Decanoyl-CoA (n-C10:0CoA)  (cytosol)
   Genes: WP_034938670.1 or WP_034938796.1

11. 3-ketoacyl-CoA thiolase, EC 2.3.1.9
   3-Oxotetradecanoyl-CoA + CoA → Acetyl-CoA + Dodecanoyl-CoA (n-C12:0CoA)  (cytosol)
   Genes: WP_034938670.1 or WP_034938796.1

12. 3-ketoacyl-CoA thiolase, EC 2.3.1.9
   3-Oxohexadecanoyl-CoA + CoA → Acetyl-CoA + Tetradecanoyl-CoA (n-C14:0CoA)  (cytosol)
   Genes: WP_034938670.1 or WP_034938796.1

13. Phosphoglucosamine mutase, EC 5.4.2.10
   D-Glucosamine 6-phosphate → D-Glucosamine 1-phosphate  (cytosol)

14. Phosphoglycerate mutase, EC 5.4.2.12
   3-Phospho-D-glycerate ⇌ D-Glycerate 2-phosphate  (cytosol)
   Genes: WP_034933872.1

15. Succinyldiaminopimelate transaminase, EC 2.6.1.17
   L-Glutamate + N-Succinyl-2-L-amino-6-oxoheptanedioate → 2-Oxoglutarate + N-Succinyl-LL-2,6-diaminoheptanedioate  (cytosol)
   Genes: WP_034940436.1

16. Xylose isomerase, EC 5.3.1.5
   D-Fructose → D-Glucose  (cytosol)
   Genes: WP_034935485.1

Genes: WP_034933500.1, WP_034934804.1, WP_034938643.1, WP_034939867.1, WP_034935247.1, fldB, fldA, grxC, OCH36_RS04970, OCH36_RS14875, WP_034938968.1, WP_034938670.1, WP_034938796.1, WP_034933872.1, WP_034940436.1, WP_034935485.1